MapMan bin: Phytohormone action > jasmonic acid > conjugation and degradation > jasmonoyl-amino acid synthetase (JAR1)
Species: Oryza alta
Database: MapMan bin assignment (PLAZA 5.0)
Identifier: 11.7.3.2
Parent bin: Phytohormone action > jasmonic acid > conjugation and degradation

Genes assigned to this bin (2):
- GWHGAZTO053920
- GWHGAZTO085323
